Organism: Arabidopsis thaliana
Source: MapMan bin assignment (Mercator4 X4, Ensembl Plants 39)

Genes assigned to this bin (1):
- AT1G08750 (Peptidase C13 family)

MapMan bin: Protein modification > lipidation > Glycophosphatidylinositol (GPI)-anchor addition > GPI transamidase complex > PIG-K component
Identifier: 18.7.4.2.1
Parent bin: Protein modification > lipidation > Glycophosphatidylinositol (GPI)-anchor addition > GPI transamidase complex
